Novobiocin biosynthesis - Deinococcus wulumuqiensis
KEGG pathway dwu00401
Organism: Deinococcus wulumuqiensis (Prokaryotes > Bacteria > Deinococcota > Deinococcus)
Derived from the reference map by orthology, which does not show that the pathway is active here.
Class: Metabolism > Biosynthesis of other secondary metabolites

## Reactions
* L-Tyrosine <=> 3-(4-Hydroxyphenyl)pyruvate. L-Tyrosine + 2-Oxoglutarate <=> 3-(4-Hydroxyphenyl)pyruvate + L-Glutamate (R00734, EC 2.6.1.1, 2.6.1.9). Catalysed by aspartate aminotransferase: DVJ83_08095; histidinol-phosphate aminotransferase: DVJ83_10130, DVJ83_15580.
* Prephenate => 3-(4-Hydroxyphenyl)pyruvate. Prephenate + NAD+ <=> 3-(4-Hydroxyphenyl)pyruvate + CO2 + NADH + H+ (R01728, EC 1.3.1.12). Catalysed by prephenate dehydrogenase: DVJ83_05505.
